Pathway: Pinene, camphor and geraniol degradation - Pseudomonas cichorii
KEGG pathway pci00907
Organism: Pseudomonas cichorii (Prokaryotes > Bacteria > other Gammaproteobacteria > Pseudomonas)
Projected from a reference pathway through KEGG orthologs, so not all of it need apply to this organism.
Only part of this genome's gene assignments is listed here.
Class: Metabolism > Metabolism of terpenoids and polyketides

[Reactions]
3-Hydroxy-3-(4-methylpent-3-en-1-yl)glutaryl-CoA => 7-Methyl-3-oxo-6-octenoyl-CoA. 3-Hydroxy-3-(4-methylpent-3-en-1-yl)glutaryl-CoA <=> 7-Methyl-3-oxo-6-octenoyl-CoA + Acetate (R08090, EC 4.1.3.4). Catalysed by hydroxymethylglutaryl-CoA lyase: PCH70_24680.
7-Methyl-3-oxo-6-octenoyl-CoA => 5-Methylhex-4-enoyl-CoA. 7-Methyl-3-oxo-6-octenoyl-CoA + CoA <=> 5-Methylhex-4-enoyl-CoA + Acetyl-CoA (R08091, EC 2.3.1.16). Catalysed by acetyl-CoA acyltransferase: PCH70_31870.
5-Methyl-3-oxo-4-hexenoyl-CoA => 3-Methylcrotonyl-CoA. 5-Methyl-3-oxo-4-hexenoyl-CoA + CoA <=> 3-Methylcrotonyl-CoA + Acetyl-CoA (R08095, EC 2.3.1.16). Catalysed by acetyl-CoA acyltransferase: PCH70_31870.
